One subsystem of EMBL GEMs Magnetospirillum caucaseum SO 1, a genome-scale metabolic model of Magnetospirillum caucaseum SO 1: 4 reactions and 1 gene.
The model file names no subsystems; reactions are grouped by the subsystem or pathway that their identifiers have in BiGG, VMH, KEGG or MetaCyc, so a group may be only a fragment of its pathway.

reaction | equation | compartment | EC | gene rule | PMID
3 4 dihydroxyphenylacetate 2 3 dioxygenase | O2 + 3-4-Dihydroxyphenylacetate -> H+ + 2-Hydroxy-5-carboxymethylmuconate-Semialdehyde | cytosol | 1.13.11.15 | - | -
4 carboxy 2 hydroxymuconate 6 semialdehyde dehydrogenase | H2O + Nicotinamide adenine dinucleotide + 2-Hydroxy-5-carboxymethylmuconate-Semialdehyde -> 2 H+ + Nicotinamide adenine dinucleotide - reduced + 5-Carboxymethyl-2-hydroxymuconate | cytosol | 1.2.1.60 | - | -
5 carboxymethyl 2 hydroxymuconate delta isomerase | 5-Carboxymethyl-2-hydroxymuconate -> 5-Carboxy-2-oxohept-3-enedioate | cytosol | 5.3.3.10 | - | -
5 carboxy 2 oxohept 3 enedioate decarboxylation | H+ + 5-Carboxy-2-oxohept-3-enedioate -> CO2 + 2-Hydroxyhepta-2-4-dienedioate | cytosol | - | WP_081608866.1 | -

Subsystem: 4 hydroxyphenylacetate catabolism